Clusters of the STRING functional association network
Organism: Natronobacterium gregoryi SP2

Riboflavin metabolism: ribL, AFZ71975.1, ribH, AFZ72386.1, ribK, ribB, AFZ73951.1, AFZ74373.1
Mixed, incl. Pyridine nucleotide biosynthetic process, and Polyol catabolic process: thiI, AFZ71397.1, AFZ71464.1, nadK, AFZ71706.1, AFZ71860.1, AFZ72011.1, AFZ72351.1, AFZ72370.1, nadA, AFZ72372.1, nadC, nadK-2, AFZ72503.1, AFZ72504.1, AFZ72505.1, AFZ72582.1, AFZ72612.1, AFZ72613.1, AFZ72614.1, AFZ72615.1, nadE, AFZ73219.1, AFZ73267.1, AFZ74712.1, AFZ74930.1
Nicotinamide nucleotide biosynthetic process, and Protein deacylation: AFZ71706.1, AFZ72011.1, AFZ72370.1, nadA, AFZ72372.1, nadC, nadK-2, AFZ72503.1, AFZ72504.1, AFZ72505.1, nadE, AFZ73267.1
Nicotinamide nucleotide biosynthetic process: AFZ71706.1, AFZ72011.1, nadK-2, nadE, AFZ73267.1
Mixed, incl. Polyol catabolic process, and THUMP domain: thiI, AFZ71397.1, AFZ71464.1, nadK, AFZ72351.1, AFZ72582.1, AFZ72612.1, AFZ72613.1, AFZ72614.1, AFZ72615.1, AFZ74930.1
Polyol catabolic process, and Radical SAM, alpha/beta horseshoe: AFZ71464.1, nadK, AFZ72351.1, AFZ72582.1, AFZ74930.1
Lipid catabolic process, and Electron transfer flavoprotein domain: AFZ71543.1, AFZ71600.1, AFZ71601.1, AFZ71602.1, AFZ71603.1, AFZ71680.1, AFZ71681.1, AFZ71724.1, AFZ71725.1, AFZ71726.1, AFZ71755.1, AFZ72064.1, AFZ72065.1, AFZ72393.1, AFZ72458.1, AFZ72459.1, AFZ72478.1, AFZ72479.1, AFZ72480.1, AFZ72481.1, AFZ72496.1, AFZ72785.1, AFZ72786.1, AFZ72787.1, AFZ72790.1, AFZ72851.1, AFZ72968.1, AFZ73176.1, AFZ73177.1, AFZ73246.1, AFZ74059.1, AFZ74060.1, AFZ74061.1, AFZ74201.1, AFZ74440.1, AFZ74518.1, AFZ74614.1, AFZ74615.1
Lipid catabolic process, and 3-hydroxyacyl-CoA dehydrogenase: AFZ71543.1, AFZ71680.1, AFZ71681.1, AFZ71724.1, AFZ71725.1, AFZ71755.1, AFZ72064.1, AFZ72065.1, AFZ72393.1, AFZ72458.1, AFZ72459.1, AFZ72478.1, AFZ72479.1, AFZ72480.1, AFZ72481.1, AFZ72496.1, AFZ72785.1, AFZ72786.1, AFZ72787.1, AFZ72851.1, AFZ72968.1, AFZ73246.1, AFZ74201.1, AFZ74518.1, AFZ74614.1, AFZ74615.1
Lipid catabolic process, and 3-hydroxyacyl-CoA dehydrogenase: AFZ71543.1, AFZ71680.1, AFZ71681.1, AFZ71725.1, AFZ71755.1, AFZ72064.1, AFZ72065.1, AFZ72393.1, AFZ72478.1, AFZ72479.1, AFZ72480.1, AFZ72481.1, AFZ72496.1, AFZ72787.1, AFZ72851.1, AFZ72968.1, AFZ73246.1, AFZ74201.1, AFZ74614.1, AFZ74615.1
Lipid oxidation, and 3-hydroxyacyl-CoA dehydrogenase: AFZ71543.1, AFZ71725.1, AFZ72393.1, AFZ72479.1, AFZ72480.1, AFZ72481.1, AFZ72496.1, AFZ72787.1, AFZ72851.1, AFZ72968.1, AFZ74201.1
enoyl-CoA hydratase activity, and 3-hydroxyacyl-CoA dehydrogenase: AFZ71725.1, AFZ72480.1, AFZ72481.1, AFZ72787.1, AFZ72851.1, AFZ74201.1
Beta-ketoacyl synthase, N-terminal domain, and Acyl-CoA dehydrogenase, conserved site: AFZ71543.1, AFZ72393.1, AFZ72479.1, AFZ72496.1, AFZ72968.1
Rubredoxin-like zinc ribbon domain (DUF35_N), and C-acyltransferase activity: AFZ71680.1, AFZ71681.1, AFZ72478.1, AFZ74614.1, AFZ74615.1
Electron transfer flavoprotein domain, and Acyl-CoA dehydrogenase, conserved site: AFZ71600.1, AFZ71601.1, AFZ71602.1, AFZ71603.1, AFZ71726.1, AFZ72790.1, AFZ73176.1, AFZ73177.1, AFZ74059.1, AFZ74060.1, AFZ74061.1, AFZ74440.1
Electron transfer flavoprotein domain, and Monooxygenase: AFZ71600.1, AFZ71601.1, AFZ71602.1, AFZ71603.1, AFZ72790.1, AFZ73176.1, AFZ73177.1
Citrate cycle (TCA cycle), and Propanoate metabolism: fumC, AFZ71633.1, gabD2, AFZ71732.1, sdhC, AFZ71745.1, AFZ71746.1, AFZ71747.1, acs, acs-2, AFZ71847.1, AFZ71848.1, AFZ71849.1, AFZ72067.1, AFZ72068.1, AFZ72343.1, lpdA, AFZ72562.1, AFZ72563.1, pdhA, AFZ72788.1, AFZ72789.1, AFZ72907.1, AFZ73358.1, AFZ73487.1, AFZ73537.1, AFZ73818.1, AFZ74076.1, AFZ74146.1, AFZ74246.1, mce, AFZ74253.1, AFZ74254.1, AFZ74360.1, AFZ74367.1, AFZ74368.1, AFZ74369.1, acnA, sucD, sucC, AFZ74812.1
Citrate cycle (TCA cycle), and Acid-thiol ligase activity: fumC, AFZ71633.1, gabD2, AFZ71732.1, sdhC, AFZ71745.1, AFZ71746.1, AFZ71747.1, acs, acs-2, AFZ71847.1, AFZ71848.1, AFZ71849.1, AFZ72343.1, lpdA, AFZ72562.1, AFZ72563.1, pdhA, AFZ72788.1, AFZ72907.1, AFZ73358.1, AFZ73487.1, AFZ73537.1, AFZ73818.1, AFZ74076.1, AFZ74146.1, AFZ74253.1, AFZ74254.1, AFZ74360.1, AFZ74367.1, AFZ74368.1, AFZ74369.1, acnA, sucD, sucC, AFZ74812.1
Pyruvate metabolism: AFZ71633.1, acs, acs-2, AFZ71847.1, AFZ71848.1, AFZ71849.1, lpdA, AFZ72562.1, AFZ72563.1, pdhA, AFZ72788.1, AFZ73358.1, AFZ73487.1, AFZ73818.1, AFZ74146.1, AFZ74253.1, AFZ74254.1, AFZ74360.1, AFZ74367.1, AFZ74368.1, AFZ74369.1
Mixed, incl. Acetate metabolic process, and CoA carboxylase activity: AFZ71633.1, acs, acs-2, AFZ71847.1, AFZ71848.1, AFZ71849.1, AFZ72788.1, AFZ73358.1, AFZ73487.1, AFZ73818.1, AFZ74146.1, AFZ74360.1
acetyl-CoA biosynthetic process from acetate, and Chloroalkane and chloroalkene degradation: acs, acs-2, AFZ72788.1, AFZ73487.1, AFZ73818.1, AFZ74360.1
CoA carboxylase activity, and Acetyl-coenzyme A synthetase N-terminus: AFZ71847.1, AFZ71848.1, AFZ71849.1, AFZ73358.1, AFZ74146.1
e3 binding domain, and Response to nutrient: lpdA, AFZ72562.1, AFZ72563.1, pdhA, AFZ74369.1
Citrate cycle (TCA cycle): fumC, gabD2, AFZ71732.1, sdhC, AFZ71745.1, AFZ71746.1, AFZ71747.1, AFZ72907.1, AFZ74076.1, sucD, sucC, AFZ74812.1
Succinate dehydrogenase activity, and CoA-ligase: sdhC, AFZ71745.1, AFZ71746.1, AFZ71747.1, sucD, sucC
methylmalonyl-CoA mutase activity, and methylmalonyl-CoA epimerase activity: AFZ72067.1, AFZ72068.1, AFZ72789.1, AFZ74246.1, mce
Glycolysis / Gluconeogenesis, and Carbohydrate metabolism: gdh, AFZ71613.1, AFZ71699.1, AFZ71714.1, pyk, aroA, pgi, aroB, AFZ72537.1, pgk, gap, gap-2, eno, gpmI, gap-3, AFZ74037.1, AFZ74038.1, fbp, AFZ74041.1, AFZ74186.1, tpiA
Glycolysis / Gluconeogenesis: gdh, AFZ71714.1, aroA, pgi, aroB, AFZ72537.1, pgk, gap, gap-2, gpmI, gap-3, AFZ74037.1, fbp, AFZ74041.1, tpiA
Glycolysis, and Glyceraldehyde-3-phosphate dehydrogenase, type I: pgi, AFZ72537.1, pgk, gap, gap-2, gpmI, gap-3, tpiA
PEP-utilising enzyme, mobile domain, and Malate dehydrogenase activity: AFZ71613.1, AFZ71699.1, pyk, eno, AFZ74038.1, AFZ74186.1
Mixed, incl. Cysteine-rich domain, and Glycerophosphodiester phosphodiesterase domain: AFZ71656.1, AFZ72392.1, AFZ72608.1, AFZ73519.1, AFZ73972.1, AFZ74068.1, AFZ74153.1, AFZ74154.1, AFZ74361.1, AFZ74660.1, AFZ74661.1
Cysteine-rich domain, and LUD domain: AFZ72608.1, AFZ74153.1, AFZ74154.1, AFZ74660.1, AFZ74661.1
Mixed, incl. Short-chain dehydrogenase/reductase SDR, and Alpha/beta hydrolase fold-1: AFZ71482.1, AFZ71495.1, AFZ71689.1, AFZ71795.1, AFZ71844.1, AFZ71909.1, AFZ72164.1, AFZ72188.1, AFZ72397.1, AFZ72687.1, AFZ72835.1, AFZ72923.1, fabG, solA, AFZ73226.1, AFZ73248.1, AFZ73305.1, AFZ73370.1, AFZ73444.1, AFZ73521.1, AFZ73599.1, AFZ73611.1, AFZ73729.1, AFZ73813.1, AFZ73844.1, AFZ73883.1, AFZ73884.1, AFZ73953.1, AFZ73974.1, AFZ74160.1, AFZ74288.1, AFZ74289.1
Mixed, incl. Alpha/beta hydrolase fold-1, and FAD/NAD-linked reductase, dimerisation domain superfamily: AFZ71482.1, AFZ71495.1, AFZ71795.1, AFZ72188.1, AFZ72687.1, AFZ72835.1, AFZ72923.1, solA, AFZ73305.1, AFZ73521.1, AFZ73813.1, AFZ73883.1, AFZ73884.1, AFZ73953.1, AFZ74160.1, AFZ74288.1, AFZ74289.1
Mixed, incl. FAD/NAD-linked reductase, dimerisation domain superfamily, and 2Fe-2S iron-sulfur cluster binding domain: AFZ71795.1, AFZ72188.1, AFZ72923.1, solA, AFZ73305.1, AFZ73521.1, AFZ73883.1, AFZ73884.1, AFZ73953.1, AFZ74288.1, AFZ74289.1
Pyridine nucleotide-disulphide oxidoreductase, and 2Fe-2S iron-sulfur cluster binding domain: AFZ71795.1, AFZ72188.1, AFZ72923.1, AFZ73305.1, AFZ73521.1
Epoxide hydrolase-like, and Alpha/beta hydrolase family: AFZ71482.1, AFZ71495.1, AFZ72687.1, AFZ72835.1, AFZ73813.1, AFZ74160.1
Short-chain dehydrogenase/reductase SDR, and Sulfatase, N-terminal: AFZ71689.1, AFZ71844.1, AFZ71909.1, AFZ72164.1, AFZ72397.1, fabG, AFZ73226.1, AFZ73248.1, AFZ73370.1, AFZ73444.1, AFZ73599.1, AFZ73611.1, AFZ73729.1, AFZ73844.1, AFZ73974.1
Short-chain dehydrogenase/reductase SDR, and Sulfatase, N-terminal: AFZ71689.1, AFZ71844.1, AFZ71909.1, AFZ73226.1, AFZ73248.1, AFZ73444.1, AFZ73599.1, AFZ73611.1, AFZ73844.1, AFZ73974.1
Short-chain dehydrogenase/reductase SDR: AFZ71844.1, AFZ73599.1, AFZ73611.1, AFZ73844.1, AFZ73974.1
Sulfatase, N-terminal, and RmlD substrate binding domain: AFZ71689.1, AFZ71909.1, AFZ73226.1, AFZ73248.1, AFZ73444.1
